DTTP biosynthesis in Monopterus albus

Class: Pyrimidine metabolism. Proteins placed by automatic annotation (unreviewed entries).

Member: thymidylate synthase (EC 2.1.1.45). Genes: ENSMALG00000019693.1 (A0A3Q3K5Z1)
  dUMP + (6R)-5,10-methylene-5,6,7,8-tetrahydrofolate = 7,8-dihydrofolate + dTMP [RHEA:12104]
